Lysine degradation - Actinomyces urogenitalis
KEGG pathway auo00310
Organism: Actinomyces urogenitalis (Prokaryotes > Bacteria > Actinomycetota > Actinomyces)
Projected from a reference pathway through KEGG orthologs, so not all of it need apply to this organism.
Only part of this genome's gene assignments is listed here.
Class: Metabolism > Amino acid metabolism

## Reactions
* Enzyme N6-(dihydrolipoyl)lysine => Enzyme N6-(lipoyl)lysine. Enzyme N6-(dihydrolipoyl)lysine + NAD+ <=> Enzyme N6-(lipoyl)lysine + NADH + H+ (R07618, EC 1.8.1.4). Catalysed by dihydrolipoyl dehydrogenase: lpdA (R3I39_08945).
